D-glycero-D-manno-heptose 7-phosphate biosynthesis in Kingella kingae ATCC 23330

Class: Carbohydrate biosynthesis. Proteins placed by automatic annotation (unreviewed entries).

Sub-pathway: D-glycero-alpha-D-manno-heptose 7-phosphate and D-glycero-beta-D-manno-heptose 7-phosphate from sedoheptulose 7-phosphate
Step 1 of 1: D-sedoheptulose-7-phosphate isomerase (EC 5.3.1.28). Genes: gmhA (HMPREF0476_1037, F5S754)
  2 D-sedoheptulose 7-phosphate = D-glycero-alpha-D-manno-heptose 7-phosphate + D-glycero-beta-D-manno-heptose 7-phosphate [RHEA:27489]
